A KEGG organism pathway
Organism: Pseudomonas cucumis (Prokaryotes > Bacteria > other Gammaproteobacteria > Pseudomonas)
Derived from the reference map by orthology, which does not show that the pathway is active here.
Only part of this genome's gene assignments is listed here.

[Reaction sequence 1]
1) D-Ribulose 5-phosphate <=> D-Arabinose 5-phosphate. D-Arabinose 5-phosphate <=> D-Ribulose 5-phosphate (R01530, EC 5.3.1.13). Catalysed by arabinose-5-phosphate isomerase: PSH97_04190.
2) D-Arabinose 5-phosphate => 3-Deoxy-D-manno-octulosonate 8-phosphate. 3-Deoxy-D-manno-octulosonate 8-phosphate + Orthophosphate <=> Phosphoenolpyruvate + D-Arabinose 5-phosphate + H2O (R03254, EC 2.5.1.55). Catalysed by 2-dehydro-3-deoxyphosphooctonate aldolase (KDO 8-P synthase): kdsA (PSH97_05395).
3) 3-Deoxy-D-manno-octulosonate 8-phosphate => 3-Deoxy-D-manno-octulosonate. 3-Deoxy-D-manno-octulosonate 8-phosphate + H2O <=> 3-Deoxy-D-manno-octulosonate + Orthophosphate (R03350, EC 3.1.3.45). Catalysed by 3-deoxy-D-manno-octulosonate 8-phosphate phosphatase (KDO 8-P phosphatase): PSH97_04185.
4) 3-Deoxy-D-manno-octulosonate => CMP-3-deoxy-D-manno-octulosonate. CTP + 3-Deoxy-D-manno-octulosonate <=> Diphosphate + CMP-3-deoxy-D-manno-octulosonate (R03351, EC 2.7.7.38). Catalysed by 3-deoxy-manno-octulosonate cytidylyltransferase (CMP-KDO synthetase): kdsB (PSH97_20715).

[Reaction sequence 2]
1) D-Glucose 1-phosphate => dTDP-glucose. dTTP + D-Glucose 1-phosphate <=> Diphosphate + dTDP-glucose (R02328, EC 2.7.7.24). Catalysed by glucose-1-phosphate thymidylyltransferase: rfbA (PSH97_10790), rfbA (PSH97_20175).
2) dTDP-glucose => dTDP-4-oxo-6-deoxy-D-glucose. dTDP-glucose <=> dTDP-4-oxo-6-deoxy-D-glucose + H2O (R06513, EC 4.2.1.46). Catalysed by dTDP-glucose 4,6-dehydratase: rfbB (PSH97_10785), rfbB (PSH97_20185).
3) dTDP-4-oxo-6-deoxy-D-glucose <=> dTDP-4-dehydro-beta-L-rhamnose (R06514, EC 5.1.3.13). Catalysed by dTDP-4-dehydrorhamnose 3,5-epimerase: rfbC (PSH97_01305), PSH97_07820, rfbC (PSH97_10795).
4) dTDP-4-dehydro-beta-L-rhamnose => dTDP-L-rhamnose. dTDP-L-rhamnose + NADP+ <=> dTDP-4-dehydro-beta-L-rhamnose + NADPH + H+ (R02777, EC 1.1.1.133). Catalysed by dTDP-4-dehydrorhamnose reductase: rfbD (PSH97_20180), PSH97_24865.

[Reaction sequence 3]
1) UDP-N-acetyl-alpha-D-glucosamine => UDP-2-acetamido-4-dehydro-2,6-dideoxyglucose. UDP-N-acetyl-alpha-D-glucosamine <=> UDP-2-acetamido-4-dehydro-2,6-dideoxyglucose + H2O (R10266, EC 4.2.1.135). Catalysed by UDP-N-acetylglucosamine 4,6-dehydratase: PSH97_20100.
2) UDP-2-acetamido-4-dehydro-2,6-dideoxyglucose => UDP-2-acetamido-2,6-dideoxy-alpha-D-glucose. UDP-2-acetamido-4-dehydro-2,6-dideoxyglucose + NADPH + H+ <=> UDP-2-acetamido-2,6-dideoxy-alpha-D-glucose + NADP+ (R12556, EC 1.1.1.426). Catalysed by UDP-N-acetyl-alpha-D-quinovosamine dehydrogenase: PSH97_20165. Alternatively: UDP-2-acetamido-4-dehydro-2,6-dideoxyglucose + NADH + H+ <=> UDP-2-acetamido-2,6-dideoxy-alpha-D-glucose + NAD+ (R12760, EC 1.1.1.426). Catalysed by UDP-N-acetyl-alpha-D-quinovosamine dehydrogenase: PSH97_20165.

[Reaction sequence 4]
1) GDP-mannose => GDP-4-dehydro-6-deoxy-D-mannose. GDP-mannose <=> GDP-4-dehydro-6-deoxy-D-mannose + H2O (R00888, EC 4.2.1.47). Catalysed by GDPmannose 4,6-dehydratase: gmd (PSH97_28265).
2) GDP-4-dehydro-6-deoxy-D-mannose => GDP-6-deoxy-D-mannose. GDP-6-deoxy-D-mannose + NAD+ <=> GDP-4-dehydro-6-deoxy-D-mannose + NADH + H+ (R03397, EC 1.1.1.281). Catalysed by GDP-4-dehydro-6-deoxy-D-mannose reductase: PSH97_28260. Alternatively: GDP-6-deoxy-D-mannose + NADP+ <=> GDP-4-dehydro-6-deoxy-D-mannose + NADPH + H+ (R03399, EC 1.1.1.281). Catalysed by GDP-4-dehydro-6-deoxy-D-mannose reductase: PSH97_28260.

[Reaction sequence 5 (genes listed for only part of it)]
1) Sedoheptulose 7-phosphate <=> D-glycero-beta-D-manno-Heptose 7-phosphate (R05645, EC 5.3.1.28). Catalysed by D-sedoheptulose 7-phosphate isomerase: PSH97_22900.
2) D-glycero-beta-D-manno-Heptose 7-phosphate => D-glycero-beta-D-manno-Heptose 1,7-bisphosphate. ATP + D-glycero-beta-D-manno-Heptose 7-phosphate <=> ADP + D-glycero-beta-D-manno-Heptose 1,7-bisphosphate (R05646, EC 2.7.1.167). Catalysed by D-beta-D-heptose 7-phosphate kinase / D-beta-D-heptose 1-phosphate adenosyltransferase: hldE (PSH97_02265).
3) D-glycero-beta-D-manno-Heptose 1,7-bisphosphate => D-glycero-beta-D-manno-Heptose 1-phosphate. D-glycero-beta-D-manno-Heptose 1,7-bisphosphate + H2O <=> D-glycero-beta-D-manno-Heptose 1-phosphate + Orthophosphate (R05647, EC 3.1.3.82). Catalysed by D-glycero-D-manno-heptose 1,7-bisphosphate phosphatase: gmhB (PSH97_00055).
4) D-glycero-beta-D-manno-Heptose 1-phosphate => ADP-D-glycero-beta-D-manno-heptose. ATP + D-glycero-beta-D-manno-Heptose 1-phosphate <=> Diphosphate + ADP-D-glycero-beta-D-manno-heptose (R05644, EC 2.7.7.70). Catalysed by D-beta-D-heptose 7-phosphate kinase / D-beta-D-heptose 1-phosphate adenosyltransferase: hldE.
5) ADP-D-glycero-beta-D-manno-heptose => ADP-L-glycero-beta-D-manno-heptose. Reaction R05176.

[Reaction sequence 6 (genes listed for only part of it)]
1) D-Glucose 1-phosphate <=> CDP-glucose. CTP + D-Glucose 1-phosphate <=> Diphosphate + CDP-glucose (R00956, EC 2.7.7.33). Catalysed by glucose-1-phosphate cytidylyltransferase: rfbF (PSH97_07810).
2) CDP-glucose => CDP-4-dehydro-6-deoxy-D-glucose. CDP-glucose <=> CDP-4-dehydro-6-deoxy-D-glucose + H2O (R02426, EC 4.2.1.45). Catalysed by CDP-glucose 4,6-dehydratase: rfbG (PSH97_07815).
3) CDP-4-dehydro-6-deoxy-D-glucose => CDP-4-dehydro-3,6-dideoxy-D-glucose. CDP-4-dehydro-3,6-dideoxy-D-glucose + NAD+ + H2O <=> CDP-4-dehydro-6-deoxy-D-glucose + NADH + H+ (R03391, EC 1.17.1.1). Catalysed by CDP-4-dehydro-6-deoxyglucose reductase, E3: PSH97_26970. Alternatively: CDP-4-dehydro-3,6-dideoxy-D-glucose + NADP+ + H2O <=> CDP-4-dehydro-6-deoxy-D-glucose + NADPH + H+ (R03392, EC 1.17.1.1). Catalysed by CDP-4-dehydro-6-deoxyglucose reductase, E3: PSH97_26970.
4) CDP-4-dehydro-3,6-dideoxy-D-glucose => CDP-abequose. Reaction R08711.

[Reaction sequence 7 (genes listed for only part of it)]
1) Sedoheptulose 7-phosphate <=> D-glycero-alpha-D-manno-Heptose 7-phosphate (R09769, EC 5.3.1.28). Catalysed by D-sedoheptulose 7-phosphate isomerase: PSH97_22900.
2) D-glycero-alpha-D-manno-Heptose 7-phosphate => D-glycero-alpha-D-manno-Heptose 1,7-bisphosphate. Reaction R09770.
3) D-glycero-alpha-D-manno-Heptose 1,7-bisphosphate => D-glycero-alpha-D-manno-Heptose 1-phosphate. D-glycero-alpha-D-manno-Heptose 1,7-bisphosphate + H2O <=> D-glycero-alpha-D-manno-Heptose 1-phosphate + Orthophosphate (R09771, EC 3.1.3.83). Catalysed by D-glycero-D-manno-heptose 1,7-bisphosphate phosphatase: gmhB.
4) D-glycero-alpha-D-manno-Heptose 1-phosphate => GDP-D-glycero-alpha-D-manno-heptose. Reaction R09772.

[Further reactions]
* UDP-N-acetyl-alpha-D-glucosamine => UDP-2-acetamido-2,6-dideoxy-beta-L-arabino-hexos-4-ulose. UDP-N-acetyl-alpha-D-glucosamine <=> UDP-2-acetamido-2,6-dideoxy-beta-L-arabino-hexos-4-ulose + H2O (R09697, EC 4.2.1.115). Catalysed by UDP-N-acetylglucosamine 4,6-dehydratase: pseB (PSH97_07850).
* UDP-glucose => UDP-glucuronate. UDP-glucose + H2O + 2 NAD+ <=> UDP-glucuronate + 2 NADH + 2 H+ (R00286, EC 1.1.1.22). Catalysed by UDPglucose 6-dehydrogenase: PSH97_11035, PSH97_14355.
* Pseudaminic acid => CMP-pseudaminic acid. Pseudaminic acid + CTP <=> CMP-pseudaminic acid + Diphosphate (R09843, EC 2.7.7.81). Catalysed by pseudaminic acid cytidylyltransferase: pseF (PSH97_07860).
* UDP-N-acetyl-alpha-D-glucosamine <=> UDP-N-acetyl-D-mannosamine (R00420, EC 5.1.3.14). Catalysed by UDP-N-acetylglucosamine 2-epimerase (non-hydrolysing): wecB (PSH97_03510).
* D-Mannose 1-phosphate <=> GDP-mannose. GTP + D-Mannose 1-phosphate <=> Diphosphate + GDP-mannose (R00885, EC 2.7.7.13). Catalysed by mannose-1-phosphate guanylyltransferase / mannose-6-phosphate isomerase: PSH97_04585, PSH97_28270.
* D-Glucose 1-phosphate <=> UDP-glucose. UTP + D-Glucose 1-phosphate <=> Diphosphate + UDP-glucose (R00289, EC 2.7.7.9). Catalysed by UTP--glucose-1-phosphate uridylyltransferase: galU (PSH97_10750), galU (PSH97_14730).
* N-Acetyl-alpha-D-glucosamine 1-phosphate => UDP-N-acetyl-alpha-D-glucosamine. UTP + N-Acetyl-alpha-D-glucosamine 1-phosphate <=> Diphosphate + UDP-N-acetyl-alpha-D-glucosamine (R00416, EC 2.7.7.23). Catalysed by bifunctional UDP-N-acetylglucosamine pyrophosphorylase / glucosamine-1-phosphate N-acetyltransferase: glmU (PSH97_28360).

This pathway is O-Antigen nucleotide sugar biosynthesis - Pseudomonas cucumis.
KEGG pathway pcuc00541
Class: Metabolism > Glycan biosynthesis and metabolism

[Modules complete in this genome]
* CMP-KDO biosynthesis, ribulose-5P => CMP-KDO (M00063)
* dTDP-L-Rha biosynthesis, Glc-1P => dTDP-L-Rha (M00793)
* UDP-QuiNAc biosynthesis, UDP-GlcNAc => UDP-QuiNAc (M01009)
* GDP-D-Rha biosynthesis, GDP-Man => GDP-D-Rha (M01018)
